Organism: Sinomicrobium oceani. Proteins placed by automatic annotation (unreviewed entries).

Sub-pathway: (R)-pantoate from 3-methyl-2-oxobutanoate
Step 1 of 2: 3-methyl-2-oxobutanoate hydroxymethyltransferase (EC 2.1.2.11). Genes: panB (SAMN02927921_02512, A0A1K1QGD9)
  (6R)-5,10-methylene-5,6,7,8-tetrahydrofolate + 3-methyl-2-oxobutanoate + H2O = 2-dehydropantoate + (6S)-5,6,7,8-tetrahydrofolate [RHEA:11824]
Step 2 of 2: 2-dehydropantoate 2-reductase (EC 1.1.1.169). Genes: SAMN02927921_00638 (A0A1K1MLS6)
  (R)-pantoate + NADP(+) = 2-dehydropantoate + NADPH + H(+) [RHEA:16233]

Sub-pathway: beta-alanine from L-aspartate
Step 1 of 1: aspartate 1-decarboxylase (EC 4.1.1.11). Genes: panD (SAMN02927921_00981, A0A1K1N389)
  L-aspartate + H(+) = beta-alanine + CO2 [RHEA:19497]

Sub-pathway: (R)-pantothenate from (R)-pantoate and beta-alanine
Step 1 of 1: pantoate--beta-alanine ligase (AMP-forming) (EC 6.3.2.1). Genes: panC (SAMN02927921_00982, A0A1K1N378)
  (R)-pantoate + beta-alanine + ATP = (R)-pantothenate + AMP + diphosphate + H(+) [RHEA:10912]

Pathway: (R)-pantothenate biosynthesis (cofactor biosynthesis) in Sinomicrobium oceani.
